Type IVB secretion/DNA transfer system in Geodermatophilus obscurus DSM 43160

Genome GCF_000025345.1 (Actinomycetota); 1 of 7 orthologous groups present.

- DotG, Type IVB secretion/DNA transfer system protein DotG/IcmE, contains pentapeptide repeats (COG1357): GOBS_RS10615 (WP_012948288.1, 296 aa), GOBS_RS21615 (WP_012950397.1, 218 aa), GOBS_RS23425 (WP_243697586.1, 159 aa), GOBS_RS26070 (WP_208104400.1, 316 aa)
Not found in this genome: DotC (COG6034), DotD (COG6035), DotE (COG6036), DotF (COG6037), DotH (COG6038), DotN (COG6039)
